A KEGG organism pathway
Organism: Lacticaseibacillus huelsenbergensis (Prokaryotes > Bacteria > Bacilli > Lacticaseibacillus)
Derived from the reference map by orthology, which does not show that the pathway is active here.
Only part of this genome's gene assignments is listed here.

Reactions:
  4-Methylbenzyl alcohol => p-Tolualdehyde. 4-Methylbenzyl alcohol + NAD+ <=> p-Tolualdehyde + NADH + H+ (R05282, EC 1.1.1.90). Catalysed by aryl-alcohol dehydrogenase: LHUE1_000804.
  2-Methylbenzyl alcohol => 2-Methylbenzaldehyde. 2-Methylbenzyl alcohol + NAD+ <=> 2-Methylbenzaldehyde + NADH + H+ (R05348, EC 1.1.1.90). Catalysed by aryl-alcohol dehydrogenase: LHUE1_000804.
  3-Methylbenzyl alcohol => 3-Methylbenzaldehyde. 3-Methylbenzyl alcohol + NAD+ <=> 3-Methylbenzaldehyde + NADH + H+ (R05347, EC 1.1.1.90). Catalysed by aryl-alcohol dehydrogenase: LHUE1_000804.

This pathway is Xylene degradation - Lacticaseibacillus huelsenbergensis.
KEGG pathway lhn00622
Class: Metabolism > Xenobiotics biodegradation and metabolism
